Protein translocation > nucleus > nucleocytoplasmic transport > nuclear pore complex (NPC) > outer ring > scaffold nucleoporin (NUP133)
Oryza alta, MapMan bin assignment (PLAZA 5.0)

Identifier: 23.5.1.1.1.3
Parent bin: Protein translocation > nucleus > nucleocytoplasmic transport > nuclear pore complex (NPC) > outer ring

Genes assigned to this bin (2):
- GWHGAZTO022869
- GWHGAZTO001277
